Organism: Microbacterium caowuchunii. Proteins placed by automatic annotation (unreviewed entries).

Sub-pathway: S-adenosyl-L-methionine from L-methionine
Step 1 of 1: methionine adenosyltransferase (EC 2.5.1.6). Genes: metK (F6B40_05745, A0A5N0TJM0)
  L-methionine + ATP + H2O = S-adenosyl-L-methionine + phosphate + diphosphate [RHEA:21080]

Not placed at a step:
Other members. Genes: F6B40_08335 (A0A5N0TFE6)

Pathway: S-adenosyl-L-methionine biosynthesis (amino-acid biosynthesis) in Microbacterium caowuchunii.
